Organism: Lotus japonicus
Source: MapMan bin assignment (MapMan store resource 543)

Genes assigned to this bin (7):
lotjagi1g1v0709200, lotjagi1g1v0709300, lotjagi5g1v0181600, lotjagi3g1v0333700, lotjagi1g1v0709000, lotjagi5g1v0181400, lotjagi3g1v0333500

MapMan bin: Protein homeostasis > protein storage > seed storage protein activities > 11S globulin family > globulin seed storage protein (CR)
Identifier: 19.5.1.3.1
Parent bin: Protein homeostasis > protein storage > seed storage protein activities > 11S globulin family
